Pathway: Toll and Imd signaling pathway - Pseudophryne corroboree (corroboree frog)
KEGG pathway pcob04624
Organism: Pseudophryne corroboree (corroboree frog) (Eukaryotes > Animals > Amphibians > Anura)
Projected from a reference pathway through KEGG orthologs, so not all of it need apply to this organism.
Class: Organismal Systems > Immune system

Interactions and regulation (reference wiring, genes placed by orthology)
- Key: -> activation, -| inhibition, => induced expression, =| repressed expression, --- binding, -+- dissociation, ..> indirect effect, -/- lost interaction, ... state change.
- UBE2D3/UBE2D4/UBE2D1 --- UBE2V2/UBE2V1
- UBE2V2/UBE2V1 --- UBE2N
- MAP3K7 -> MAP2K7 (phosphorylation)
- MAP3K7 --- TAB2
- MAP2K7 -> MAPK10/135054957 [JNK] (phosphorylation)

Genes
- FBXW11 (134933202): F-box and WD-40 domain protein 1/11 [K03362]
- BTRC (135056557): F-box and WD-40 domain protein 1/11 [K03362]
- TAB2 (134909991): TAK1-binding protein 2 [K04404]
- MAP3K7 (134909757): mitogen-activated protein kinase kinase kinase 7 [K04427; EC 2.7.11.25]
- MAP3K4 (134910001): mitogen-activated protein kinase kinase kinase 4 [K04428; EC 2.7.11.25]
- MAP2K7 (134936582): mitogen-activated protein kinase kinase 7 [K04431; EC 2.7.12.2]
- MAPK10 (134912034): mitogen-activated protein kinase 8/9/10 (c-Jun N-terminal kinase) [K04440; EC 2.7.11.24]
- 135054957: mitogen-activated protein kinase 8/9/10 (c-Jun N-terminal kinase) [K04440; EC 2.7.11.24]
- MAPK12 (134932595): p38 MAP kinase [K04441; EC 2.7.11.24]
- MAPK11 (134932597): p38 MAP kinase [K04441; EC 2.7.11.24]
- 134958425: p38 MAP kinase [K04441; EC 2.7.11.24]
- 135041345: p38 MAP kinase [K04441; EC 2.7.11.24]
- JUN (134957390): transcription factor AP-1 [K04448]
- UBE2D3 (134910353): ubiquitin-conjugating enzyme E2 D [K06689; EC 2.3.2.23]
- UBE2D4 (134936707): ubiquitin-conjugating enzyme E2 D [K06689; EC 2.3.2.23]
- UBE2D1 (135056494): ubiquitin-conjugating enzyme E2 D [K06689; EC 2.3.2.23]
- IKBKB (134936619): inhibitor of nuclear factor kappa-B kinase subunit beta [K07209; EC 2.7.11.10]
- UBE2N (134932840): ubiquitin-conjugating enzyme E2 N [K10580; EC 2.3.2.23]
- UBE2V2 (134928216): ubiquitin-conjugating enzyme E2 variant [K10704]
- UBE2V1 (135055190): ubiquitin-conjugating enzyme E2 variant [K10704]
- FAF1 (134957570): FAS-associated factor 1 [K20703]
